# Ptpa
Organism: Mus musculus (translated from human by orthology)
Modification: phosphorylation
Evidence: text mining, prediction, high-throughput screens or automatic expansion of pathway diagrams; not curated as such by hand; the effect may be indirect
Protein name: Serine/threonine-protein phosphatase 2A activator

Proteins and sites reported downstream:
Nos1: Ser1412 [RLIMS-P; PMID 28241801]; Ser1446 [RLIMS-P; PMID 28241801]